Organism: Maribacter hydrothermalis. Proteins placed by automatic annotation (unreviewed entries).

Sub-pathway: glycine from L-threonine
Step 2 of 2: glycine C-acetyltransferase (EC 2.3.1.29). Genes: kbl (A9200_07385, A0A1B7Z409)
  glycine + acetyl-CoA = (2S)-2-amino-3-oxobutanoate + CoA [RHEA:20736]

Pathway: L-threonine degradation via oxydo-reductase pathway (amino-acid degradation) in Maribacter hydrothermalis.
